Glycolysis in Mycobacteroides chelonae

Class: Carbohydrate degradation. Proteins placed by automatic annotation (unreviewed entries).

Sub-pathway: D-glyceraldehyde 3-phosphate and glycerone phosphate from D-glucose
Step 2 of 4: glucose-6-phosphate isomerase (EC 5.3.1.9). Genes: pgi (BKG84_06590, A0A1S1M4F3)
  alpha-D-glucose 6-phosphate = beta-D-fructose 6-phosphate [RHEA:11816]
Step 3 of 4: 6-phosphofructokinase (EC 2.7.1.11); tagatose-6-phosphate kinase (EC 2.7.1.144). Genes: pfkA (BKG84_19545, A0A0E3TTX2)
  beta-D-fructose 6-phosphate + ATP = beta-D-fructose 1,6-bisphosphate + ADP + H(+) [RHEA:16109]
  D-tagatofuranose 6-phosphate + ATP = D-tagatofuranose 1,6-bisphosphate + ADP + H(+) [RHEA:12420]
Step 4 of 4: fructose-bisphosphate aldolase (EC 4.1.2.13). Genes: BKG84_14670 (A0A1S1KHQ2)
  beta-D-fructose 1,6-bisphosphate = D-glyceraldehyde 3-phosphate + dihydroxyacetone phosphate [RHEA:14729]

Sub-pathway: D-glyceraldehyde 3-phosphate from glycerone phosphate
Step 1 of 1: triose-phosphate isomerase (EC 5.3.1.1). Genes: tpiA (BKG84_21975, A0A1S1M271)
  D-glyceraldehyde 3-phosphate = dihydroxyacetone phosphate [RHEA:18585]

Sub-pathway: pyruvate from D-glyceraldehyde 3-phosphate
Step 2 of 5: phosphoglycerate kinase (EC 2.7.2.3). Genes: pgk (BKG84_21980, A0A1S1LPH6)
  (2R)-3-phosphoglycerate + ATP = (2R)-3-phospho-glyceroyl phosphate + ADP [RHEA:14801]
Step 3 of 5: phosphoglycerate mutase (2,3-diphosphoglycerate-dependent) (EC 5.4.2.11); phosphoglycerate mutase (2,3-diphosphoglycerate-independent) (EC 5.4.2.12). Genes: gpmA (BKG84_15735, A0A1S1LK23)
  (2R)-2-phosphoglycerate = (2R)-3-phosphoglycerate [RHEA:15901]
Step 4 of 5: phosphopyruvate hydratase (EC 4.2.1.11). Genes: eno (BKG84_06110, A0A1S1M408), eno (BKG84_10240, A0A1S1M886)
  (2R)-2-phosphoglycerate = phosphoenolpyruvate + H2O [RHEA:10164]
Step 5 of 5: pyruvate kinase (EC 2.7.1.40). Genes: BKG84_21325 (A0A1S1LV94)
  pyruvate + ATP = phosphoenolpyruvate + ADP + H(+) [RHEA:18157]
